Pathway: Propanoate metabolism - Thermococcus argininiproducens
KEGG pathway thei00640
Organism: Thermococcus argininiproducens (Prokaryotes > Archaea > Methanobacteriota > Thermococcus)
The steps and any description are KEGG's general ones. This genome's genes are matched to them by orthology.
Class: Metabolism > Carbohydrate metabolism

Propanoyl-CoA metabolism, propanoyl-CoA => succinyl-CoA (module M00741, partly present)
1. Propanoyl-CoA => (S)-Methylmalonyl-CoA. Reaction R01859. No gene is listed for this step.
2. (S)-Methylmalonyl-CoA <=> (R)-Methylmalonyl-CoA. (R)-Methylmalonyl-CoA <=> (S)-Methylmalonyl-CoA (R02765, EC 5.1.99.1). Catalysed by methylmalonyl-CoA/ethylmalonyl-CoA epimerase: mce (K1720_10095).
3. (R)-Methylmalonyl-CoA <=> Succinyl-CoA (R00833, EC 5.4.99.2). Catalysed by methylmalonyl-CoA mutase, N-terminal domain: K1720_07185; methylmalonyl-CoA mutase, C-terminal domain: K1720_10105.

Further reactions
Propanoate <=> Propanoyl-CoA. ATP + Propanoate + CoA <=> ADP + Orthophosphate + Propanoyl-CoA (R00920, EC 6.2.1.13). Catalysed by acetate---CoA ligase (ADP-forming) subunit alpha: K1720_02595, K1720_03805, K1720_04085, K1720_05780; acetate---CoA ligase (ADP-forming) subunit beta: K1720_04080, K1720_08630.
Propanoyl-CoA => 2-Oxobutanoate. 2 Oxidized ferredoxin + 2-Oxobutanoate + CoA <=> 2 Reduced ferredoxin + Propanoyl-CoA + CO2 + 2 H+ (R01199, EC 1.2.7.1). Catalysed by pyruvate ferredoxin oxidoreductase alpha subunit: porA (K1720_09990); pyruvate ferredoxin oxidoreductase beta subunit: K1720_09985; pyruvate ferredoxin oxidoreductase delta subunit: K1720_09995; 2-oxoisovalerate/pyruvate ferredoxin oxidoreductase gamma subunit: K1720_10015.
Propanoate <=> Propanoyl-CoA. Acetyl-CoA + Propanoate <=> Acetate + Propanoyl-CoA (R00928, EC 2.8.3.1). Catalysed by propionate CoA-transferase: K1720_07985.
beta-Alanine <=> 3-Oxopropanoate. beta-Alanine + 2-Oxoglutarate <=> 3-Oxopropanoate + L-Glutamate (R00908, EC 2.6.1.19). Catalysed by 4-aminobutyrate aminotransferase: K1720_02745, K1720_08160, K1720_08845.
(S)-Lactate <=> Lactoyl-CoA. Lactoyl-CoA + Propanoate <=> (S)-Lactate + Propanoyl-CoA (R01449, EC 2.8.3.1). Catalysed by propionate CoA-transferase: K1720_07985.
